Organism: Geosporobacter ferrireducens IRF9, genome GCF_001750685.1 (Clostridia); 6 of 8 orthologous groups of one pathway present.

- Zwf, Glucose-6-phosphate dehydrogenase (COG0364; EC 1.1.1.49): Gferi_RS15345 (WP_207645756.1, 483 aa)
- Pgl, 6-phosphogluconolactonase (COG0363; EC 3.1.1.31): Gferi_RS12390 (WP_069976962.1, 240 aa), Gferi_RS12595 (WP_069977027.1, 241 aa), Gferi_RS15545 (WP_069978046.1, 244 aa), Gferi_RS25525 (WP_069980925.1, 242 aa)
- Rpe, Ribulose-5-phosphate 3-epimerase (COG0036; EC 5.1.3.1): Gferi_RS01670 (WP_069973964.1, 217 aa)
- RpiB, Ribose 5-phosphate isomerase B (COG0698; EC 5.3.1.6): Gferi_RS11100 (WP_069976430.1, 149 aa), Gferi_RS18070 (WP_069978967.1, 149 aa)
- TktA, Transketolase (COG0021; EC 2.2.1.1): Gferi_RS23210 (WP_069981580.1, 663 aa)
- TalB, Transaldolase (COG0176; EC 2.2.1.2): Gferi_RS04525 (WP_069974450.1, 225 aa), Gferi_RS25595 (WP_069980938.1, 215 aa)
Not found in this genome: Gnd (COG0362), RpiA (COG0120)

Pathway or system: Pentose phosphate pathway.
